Pyrimidine biosynthesis in Sediminibacillus dalangtanensis DP4-553-S

Genome GCF_017792025.1 (Bacilli); 9 of 10 orthologous groups present.

- PyrB, Asparta (COG0540; Hte carbamoyltransferase, catalytic subunit): ERJ70_RS08635 (WP_209368630.1, 310 aa)
- AllB, Dihydroorotase (COG0044; EC 3.5.2.3): ERJ70_RS08640 (WP_209368632.1, 433 aa)
- PyrD, Dihydroorotate dehydrogenase (COG0167; EC 1.3.5.2): ERJ70_RS08660 (WP_209368637.1, 311 aa)
- PyrE, Orotate phosphoribosyltransferase (COG0461; EC 2.4.2.10): ERJ70_RS08670 (WP_309507409.1, 211 aa)
- PyrF, Orotidine-5'-phosphate decarboxylase (COG0284; EC 4.1.1.23): ERJ70_RS08665 (WP_209368639.1, 236 aa)
- Adk, Adenylate kinase (COG0563; EC 2.7.4.3): ERJ70_RS00220 (WP_209366432.1, 217 aa), ERJ70_RS03865 (WP_209367294.1, 168 aa)
- PyrH, Uridylate kinase (COG0528; EC 2.7.4.22): ERJ70_RS09130 (WP_209368766.1, 240 aa)
- Ndk, Nucleoside diphosphate kinase (COG0105; EC 2.7.4.6): ERJ70_RS10375 (WP_209364827.1, 148 aa)
- PyrG, CTP synthase (UTP-ammonia lyase) (COG0504; EC 6.3.4.2): ERJ70_RS17380 (WP_209366011.1, 536 aa)
Not found in this genome: PyrC (COG0418)
